MapMan bin: Photosynthesis > photophosphorylation > chlororespiration > NADH dehydrogenase-like (NDH) complex > assembly and maintenance > Cpn60 chaperonin heterodimer
Species: Coffea canephora
Database: MapMan bin assignment (PLAZA 5.0)
Identifier: 1.1.8.1.6.2
Parent bin: Photosynthesis > photophosphorylation > chlororespiration > NADH dehydrogenase-like (NDH) complex > assembly and maintenance
Child terms with annotated genes: Photosynthesis > photophosphorylation > chlororespiration > NADH dehydrogenase-like (NDH) complex > assembly and maintenance > Cpn60 chaperonin heterodimer > subunit alpha (2); Photosynthesis > photophosphorylation > chlororespiration > NADH dehydrogenase-like (NDH) complex > assembly and maintenance > Cpn60 chaperonin heterodimer > subunit beta (3)

Photosynthesis > photophosphorylation > chlororespiration > NADH dehydrogenase-like (NDH) complex > assembly and maintenance > Cpn60 chaperonin heterodimer > subunit alpha (2):
Cc01_g10720, Cc09_g06020

Photosynthesis > photophosphorylation > chlororespiration > NADH dehydrogenase-like (NDH) complex > assembly and maintenance > Cpn60 chaperonin heterodimer > subunit beta (3):
- Cc01_g00200
- Cc04_g02750
- Cc11_g11280
